L-serine biosynthesis in Myxococcus xanthus DK 1622

Class: Amino-acid biosynthesis. Proteins placed by automatic annotation (unreviewed entries).

Sub-pathway: L-serine from 3-phospho-D-glycerate
Step 1 of 3: phosphoglycerate dehydrogenase (EC 1.1.1.95); 2-oxoglutarate reductase (EC 1.1.1.399). Genes: serA (MXAN_6356, Q1CYP3)
  (2R)-3-phosphoglycerate + NAD(+) = 3-phosphooxypyruvate + NADH + H(+) [RHEA:12641]
  (R)-2-hydroxyglutarate + NAD(+) = 2-oxoglutarate + NADH + H(+) [RHEA:49612]
Step 3 of 3: phosphoserine phosphatase (EC 3.1.3.3). Genes: serB (MXAN_1089, Q1DDC4)
  O-phospho-D-serine + H2O = D-serine + phosphate [RHEA:24873]
  O-phospho-L-serine + H2O = L-serine + phosphate [RHEA:21208]
